A KEGG organism pathway
Organism: Nocardioides jishulii (Prokaryotes > Bacteria > Actinomycetota > Nocardioides)
Projected from a reference pathway through KEGG orthologs, so not all of it need apply to this organism.
Only part of this genome's gene assignments is listed here.

Reaction sequence 1:
(1) D-Fructose 6-phosphate => D-Glucosamine 6-phosphate. L-Glutamine + D-Fructose 6-phosphate <=> L-Glutamate + D-Glucosamine 6-phosphate (R00768, EC 2.6.1.16). Catalysed by glutamine---fructose-6-phosphate transaminase (isomerizing): glmS (FCL41_13215).
(2) D-Glucosamine 6-phosphate <=> alpha-D-Glucosamine 1-phosphate. alpha-D-Glucosamine 1-phosphate <=> D-Glucosamine 6-phosphate (R02060, EC 5.4.2.10). Catalysed by phosphoglucosamine mutase: FCL41_13230.
(3) alpha-D-Glucosamine 1-phosphate => N-Acetyl-alpha-D-glucosamine 1-phosphate. Acetyl-CoA + alpha-D-Glucosamine 1-phosphate <=> CoA + N-Acetyl-alpha-D-glucosamine 1-phosphate (R05332, EC 2.3.1.157). Catalysed by bifunctional UDP-N-acetylglucosamine pyrophosphorylase / glucosamine-1-phosphate N-acetyltransferase: glmU (FCL41_03080).
(4) N-Acetyl-alpha-D-glucosamine 1-phosphate => UDP-N-acetyl-alpha-D-glucosamine. UTP + N-Acetyl-alpha-D-glucosamine 1-phosphate <=> Diphosphate + UDP-N-acetyl-alpha-D-glucosamine (R00416, EC 2.7.7.23). Catalysed by bifunctional UDP-N-acetylglucosamine pyrophosphorylase / glucosamine-1-phosphate N-acetyltransferase: glmU.
(5) UDP-N-acetyl-alpha-D-glucosamine => UDP-N-acetyl-3-(1-carboxyvinyl)-D-glucosamine. Phosphoenolpyruvate + UDP-N-acetyl-alpha-D-glucosamine <=> UDP-N-acetyl-3-(1-carboxyvinyl)-D-glucosamine + Orthophosphate (R00660, EC 2.5.1.7). Catalysed by UDP-N-acetylglucosamine 1-carboxyvinyltransferase: FCL41_08575.
(6) UDP-N-acetyl-3-(1-carboxyvinyl)-D-glucosamine => UDP-N-acetylmuramate. UDP-N-acetylmuramate + NAD+ <=> UDP-N-acetyl-3-(1-carboxyvinyl)-D-glucosamine + NADH + H+ (R03191, EC 1.3.1.98). Catalysed by UDP-N-acetylmuramate dehydrogenase: FCL41_14635. Alternatively: UDP-N-acetylmuramate + NADP+ <=> UDP-N-acetyl-3-(1-carboxyvinyl)-D-glucosamine + NADPH + H+ (R03192, EC 1.3.1.98). Catalysed by UDP-N-acetylmuramate dehydrogenase: FCL41_14635.

Reaction sequence 2:
(1) D-Fructose 6-phosphate <=> D-Mannose 6-phosphate. D-Mannose 6-phosphate <=> D-Fructose 6-phosphate (R00772, EC 5.3.1.8). Catalysed by mannose-6-phosphate isomerase: FCL41_02215.
(2) D-Mannose 6-phosphate <=> D-Mannose 1-phosphate (R01818, EC 5.4.2.8). Catalysed by phosphomannomutase: FCL41_12260, FCL41_12635.
(3) D-Mannose 1-phosphate <=> GDP-mannose. GTP + D-Mannose 1-phosphate <=> Diphosphate + GDP-mannose (R00885, EC 2.7.7.13). Catalysed by mannose-1-phosphate guanylyltransferase: FCL41_12305.

Reaction sequence 3:
(1) UDP-glucose <=> UDP-alpha-D-galactose (R00291, EC 5.1.3.2). Catalysed by UDP-glucose 4-epimerase: galE (FCL41_02270), FCL41_09020, FCL41_13050, FCL41_15030.
(2) UDP-alpha-D-galactose <=> UDP-alpha-D-galactofuranose (R00505, EC 5.4.99.9). Catalysed by UDP-galactopyranose mutase: glf (FCL41_12345).

Reaction sequence 4 (genes listed for only part of it):
(1) alpha-D-Glucose => alpha-D-Glucose 6-phosphate. ATP + alpha-D-Glucose <=> ADP + alpha-D-Glucose 6-phosphate (R01786, EC 2.7.1.2). Catalysed by glucokinase: FCL41_06095. Alternatively: Polyphosphate + alpha-D-Glucose <=> Polyphosphate + alpha-D-Glucose 6-phosphate (R02189, EC 2.7.1.63). Catalysed by polyphosphate glucokinase: FCL41_00255.
(2) alpha-D-Glucose 6-phosphate <=> D-Glucose 1-phosphate. Reaction R00959.
(3) D-Glucose 1-phosphate <=> UDP-glucose. UTP + D-Glucose 1-phosphate <=> Diphosphate + UDP-glucose (R00289, EC 2.7.7.9). Catalysed by UTP--glucose-1-phosphate uridylyltransferase: FCL41_14155.

Further reactions:
* UDP-glucose => UDP-glucuronate. UDP-glucose + H2O + 2 NAD+ <=> UDP-glucuronate + 2 NADH + 2 H+ (R00286, EC 1.1.1.22). Catalysed by UDPglucose 6-dehydrogenase: FCL41_00610.
* alpha-D-Galactose => alpha-D-Galactose 1-phosphate. ATP + alpha-D-Galactose <=> ADP + alpha-D-Galactose 1-phosphate (R01092, EC 2.7.1.6). Catalysed by galactokinase: FCL41_08315.
* Chitin => N-Acetyl-D-glucosamine. Chitin + H2O <=> N-Acetyl-D-glucosamine + Chitin (R01206, EC 3.2.1.14). Catalysed by chitinase: FCL41_13880.
* Chitin => Chitobiose. Chitin + H2O <=> Chitobiose + Chitin (R02334, EC 3.2.1.14). Catalysed by chitinase: FCL41_13880.
* alpha-D-Glucose 6-phosphate <=> beta-D-Fructose 6-phosphate (R02740, EC 5.3.1.9). Catalysed by glucose-6-phosphate isomerase: FCL41_08080.
* alpha-D-Glucose 6-phosphate <=> D-Fructose 6-phosphate (R13199, EC 5.3.1.9). Catalysed by glucose-6-phosphate isomerase: FCL41_08080.
* D-Glucose 1-phosphate => dTDP-glucose. dTTP + D-Glucose 1-phosphate <=> Diphosphate + dTDP-glucose (R02328, EC 2.7.7.24). Catalysed by glucose-1-phosphate thymidylyltransferase: rfbA (FCL41_02245).
* UDP-L-arabinose <=> UDP-L-arabinofuranose (R09009, EC 5.4.99.9). Catalysed by UDP-galactopyranose mutase: glf.

The pathway described above: Amino sugar and nucleotide sugar metabolism - Nocardioides jishulii
KEGG pathway noi00520
Class: Metabolism > Glycan biosynthesis and metabolism

Modules complete in this genome:
* UDP-GlcNAc biosynthesis, prokaryotes, Fru-6P => UDP-GlcNAc (M00909)
* UDP-MurNAc biosynthesis, Fru-6P => UDP-MurNAc (M00995)
* UDP-Galf biosynthesis, UDP-Glc => UDP-Galf (M01004)
* GDP-Man biosynthesis, Fru-6P => GDP-Man (M01000)
